NADH dehydrogenase in Methylotenera versatilis 301

Genome GCF_000093025.1 (Betaproteobacteria); 14 of 15 orthologous groups present.

- NuoB, NADH:ubiquinone oxidoreductase 20 kD subunit (chain B) or related Fe-S oxidoreductase (COG0377; EC 7.1.1.2): M301_RS09005 (WP_013148459.1, 158 aa)
  a ubiquinone + NADH + 5 H(+)(in) = a ubiquinol + NAD(+) + 4 H(+)(out)
- NuoD, NADH:ubiquinone oxidoreductase 49 kD subunit (chain D) (COG0649; EC 7.1.1.2): M301_RS08995 (WP_013148457.1, 417 aa)
  a ubiquinone + NADH + 5 H(+)(in) = a ubiquinol + NAD(+) + 4 H(+)(out)
- NuoK, NADH:ubiquinone oxidoreductase subunit 11 or 4L (chain K) (COG0713; EC 7.1.1.2): M301_RS08960 (WP_013148450.1, 101 aa)
  a ubiquinone + NADH + 5 H(+)(in) = a ubiquinol + NAD(+) + 4 H(+)(out)
- NuoA, NADH:ubiquinone oxidoreductase subunit 3 (chain A) (COG0838; EC 7.1.1.2): M301_RS09010 (WP_081439417.1, 118 aa)
  a ubiquinone + NADH + 5 H(+)(in) = a ubiquinol + NAD(+) + 4 H(+)(out)
- NuoJ, NADH:ubiquinone oxidoreductase subunit 6 (chain J) (COG0839; EC 7.1.1.2): M301_RS08965 (WP_013148451.1, 217 aa)
  a ubiquinone + NADH + 5 H(+)(in) = a ubiquinol + NAD(+) + 4 H(+)(out)
- NuoC, NADH:ubiquinone oxidoreductase 27 kD subunit (chain C) (COG0852; EC 7.1.1.2): M301_RS09000 (WP_013148458.1, 198 aa)
  a ubiquinone + NADH + 5 H(+)(in) = a ubiquinol + NAD(+) + 4 H(+)(out)
- NuoH, NADH:ubiquinone oxidoreductase subunit 1 (chain H) (COG1005; EC 7.1.1.2): M301_RS08975 (WP_013148453.1, 347 aa)
  a ubiquinone + NADH + 5 H(+)(in) = a ubiquinol + NAD(+) + 4 H(+)(out)
- NuoN, NADH:ubiquinone oxidoreductase subunit 2 (chain N) (COG1007; EC 7.1.1.2): M301_RS08945 (WP_013148447.1, 482 aa)
  a ubiquinone + NADH + 5 H(+)(in) = a ubiquinol + NAD(+) + 4 H(+)(out)
- NuoM, NADH:ubiquinone oxidoreductase subunit 4 (chain M) (COG1008; EC 7.1.1.2): M301_RS08950 (WP_013148448.1, 508 aa)
  a ubiquinone + NADH + 5 H(+)(in) = a ubiquinol + NAD(+) + 4 H(+)(out)
- NuoL, Membrane H+-translocase/NADH:ubiquinone oxidoreductase subunit 5 (chain L)/Multisubunit Na+/H+ antiporter, MnhA subunit (COG1009; EC 7.1.1.2): M301_RS08955 (WP_013148449.1, 672 aa)
  a ubiquinone + NADH + 5 H(+)(in) = a ubiquinol + NAD(+) + 4 H(+)(out)
- NuoG, NADH dehydrogenase/NADH:ubiquinone oxidoreductase 75 kD subunit (chain G) (COG1034; EC 7.1.1.2): M301_RS08980 (WP_013148454.1, 810 aa)
  a ubiquinone + NADH + 5 H(+)(in) = a ubiquinol + NAD(+) + 4 H(+)(out)
- NuoI, Formate hydrogenlyase subunit 6/NADH:ubiquinone oxidoreductase 23 kD subunit (chain I) (COG1143; EC 7.1.1.2): M301_RS08970 (WP_013148452.1, 163 aa), M301_RS10325 (WP_013148722.1, 83 aa)
  a ubiquinone + NADH + 5 H(+)(in) = a ubiquinol + NAD(+) + 4 H(+)(out)
- NuoF, NADH:ubiquinone oxidoreductase, NADH-binding 51 kD subunit (chain F) (COG1894; EC 7.1.1.2): M301_RS08985 (WP_041359997.1, 429 aa), M301_RS12340 (WP_148218681.1, 512 aa)
  a ubiquinone + NADH + 5 H(+)(in) = a ubiquinol + NAD(+) + 4 H(+)(out)
- NuoE, NADH:ubiquinone oxidoreductase 24 kD subunit (chain E) (COG1905; EC 7.1.1.2): M301_RS08990 (WP_013148456.1, 157 aa), M301_RS12345 (WP_013149119.1, 159 aa)
  a ubiquinone + NADH + 5 H(+)(in) = a ubiquinol + NAD(+) + 4 H(+)(out)
Not found in this genome: NDUFA12 (COG3761)
